A KEGG organism pathway
Organism: Halioglobus sp. Uisw_031 (Prokaryotes > Bacteria > other Gammaproteobacteria > Halioglobus)
Genes are placed on KEGG's reference pathway by orthology. The organism may not use every step.
Only part of this genome's gene assignments is listed here.

Reactions:
- Itaconate <=> Itaconyl-CoA. ATP + Itaconate + CoA <=> ADP + Orthophosphate + Itaconyl-CoA (R02404, EC 6.2.1.5). Catalysed by succinyl-CoA synthetase alpha subunit: sucD (ABXT62_08820); succinyl-CoA synthetase beta subunit: sucC (ABXT62_08825).

This pathway is C5-Branched dibasic acid metabolism - Halioglobus sp. Uisw_031.
KEGG pathway haui00660
Class: Metabolism > Carbohydrate metabolism
